Choline biosynthesis III

Organism: Chenopodium quinoa
Source: Plant Reactome R-CQI-1119276; GO: choline biosynthetic process (GO:0042425)

Inferred computationally, by protein orthology, from the curated rice pathway; names of forms and residue numbers follow that pathway's proteins.

Part of: Fatty acid and lipid metabolism

Steps in order:

Step 1: phosphoryl-choline+CTP->CDP-choline+diphosphate
Inputs: ChoP + CTP
Outputs: CDP-Cho + PPi
Takes place in: cytosol
Catalyst: AUR62003536, choline-phosphate cytidylyltransferase activity (EC 2.7.7.15)
Where:
  ChoP = phosphocholine
  CDP-Cho = CDP-choline
Follows, from another pathway: Choline biosynthesis I
Followed by: step 2

Step 2: CDP-choline+1,2-diacylglycerol->phosphatidylcholine+CMP
Inputs: DAG + CDP-Cho
Outputs: PC + CMP
Takes place in: cytosol
Catalyst: Homologues of Diacylglycerol cholinephosphotransferase, diacylglycerol cholinephosphotransferase activity (EC 2.7.8.2)
Where:
  DAG = 1,2-diacyl-sn-glycerol
  PC = 1,2-diacyl-sn-glycero-3-phosphocholine
  CMP = cytidine 5'-monophosphate(2-)
  Homologues of Diacylglycerol cholinephosphotransferase = any of AUR62006833, AUR62014363
Followed by: step 3

Step 3: phosphatidylcholine+H2O->choline+1,2-diacylglycerol-3-phosphate
Inputs: PC [cytosol] + H2O
Outputs: PA [cytosol] + Cho [cytosol]
Catalyst: phospholipase D [cytosol], D-type glycerophospholipase activity (EC 3.1.4.4)
Where:
  PA = phosphatidate(2-)
  Cho = choline
  phospholipase D = any of Homologues of phospholipase D, LOC110684299
  Homologues of phospholipase D = any of LOC110703249, LOC110725633, LOC110698660

Genes (11): AUR62003536, AUR62006833, AUR62014363, AUR62021793, LOC110684299, LOC110698660, LOC110700785, LOC110702524, LOC110703249, LOC110725633, LOC110726253